Gluconeogenesis in Hansschlegelia zhihuaiae

Class: Carbohydrate biosynthesis. Proteins placed by automatic annotation (unreviewed entries).

Member: glucose-6-phosphate isomerase (EC 5.3.1.9). Genes: pgi (EK403_02905, A0A4Q0MMG5)
  alpha-D-glucose 6-phosphate = beta-D-fructose 6-phosphate [RHEA:11816]
Member: triose-phosphate isomerase (EC 5.3.1.1). Genes: tpiA (EK403_08220, A0A4Q0MKH9)
  D-glyceraldehyde 3-phosphate = dihydroxyacetone phosphate [RHEA:18585]
Member: phosphoenolpyruvate carboxykinase (ATP) (EC 4.1.1.49). Genes: pckA (EK403_14280, A0A4Q0MI82)
  oxaloacetate + ATP = phosphoenolpyruvate + ADP + CO2 [RHEA:18617]
Member: pyruvate carboxylase (EC 6.4.1.1). Genes: pyc (EK403_09965, A0A4Q0MIS3)
  hydrogencarbonate + pyruvate + ATP = oxaloacetate + ADP + phosphate + H(+) [RHEA:20844]
